A KEGG organism pathway
Organism: Labilithrix luteola (Prokaryotes > Bacteria > Myxococcota > Labilithrix)
The steps and any description are KEGG's general ones. This genome's genes are matched to them by orthology.
Only part of this genome's gene assignments is listed here.

Reactions
  L-Tyrosine <=> 3-(4-Hydroxyphenyl)pyruvate. L-Tyrosine + 2-Oxoglutarate <=> 3-(4-Hydroxyphenyl)pyruvate + L-Glutamate (R00734, EC 2.6.1.1, 2.6.1.57, 2.6.1.9). Catalysed by aspartate aminotransferase: AKJ09_01009; histidinol-phosphate aminotransferase: AKJ09_08684; aromatic-amino-acid transaminase: AKJ09_02866.
  Prephenate => 3-(4-Hydroxyphenyl)pyruvate. Prephenate + NAD+ <=> 3-(4-Hydroxyphenyl)pyruvate + CO2 + NADH + H+ (R01728, EC 1.3.1.12). Catalysed by chorismate mutase / prephenate dehydrogenase: AKJ09_02456.

This pathway is Novobiocin biosynthesis - Labilithrix luteola.
KEGG pathway llu00401
Class: Metabolism > Biosynthesis of other secondary metabolites
